# Cell cycle organisation > organellar DNA replication > genome stability maintenance > RecA-activity modulator (RecX)

Organism: Chenopodium quinoa
Source: MapMan bin assignment (PLAZA 5.0)

Genes assigned to this bin (2):
- AUR62035647
- LOC110707062 (uncharacterized LOC110707062)

Identifier: 13.5.8.3
Parent bin: Cell cycle organisation > organellar DNA replication > genome stability maintenance
